Pathway: Folate transport and metabolism - Tenacibaculum jejuense
KEGG pathway tje04981
Organism: Tenacibaculum jejuense (Prokaryotes > Bacteria > Bacteroidota > Tenacibaculum)
Projected from a reference pathway through KEGG orthologs, so not all of it need apply to this organism.
Class: Organismal Systems > Digestive system

Genes
* TJEJU_3625: 5-formyltetrahydrofolate cyclo-ligase [K01934; EC 6.3.3.2]
* dfrA (TJEJU_0831): Dihydrofolate reductase [K00287; EC 1.5.1.3]
* glyA (TJEJU_2374): Serine hydroxymethyltransferase [K00600; EC 2.1.2.1]
* thyA (TJEJU_0833): thymidylate synthetase [K00560; EC 2.1.1.45]
* metHb (TJEJU_3514): Methionine synthase, 5-methyltetrahydrofolate--homocysteine methyltransferase domain [K00548; EC 2.1.1.13]
* metHa2 (TJEJU_3516): Methionine synthase, homocysteine S-methyltransferase domain [K00548; EC 2.1.1.13]
* metHa1 (TJEJU_3517): Methionine synthase, homocysteine S-methyltransferase domain [K00548; EC 2.1.1.13]
